Organism: Actinacidiphila bryophytorum DS3, genome GCF_024927965.1 (Actinomycetota); 5 of 8 orthologous groups of one pathway present.

- PdxB, 4-phosphoerythronate dehydrogenase (COG1052; EC 1.1.1.290): NYE86_RS27595 (WP_259441324.1, 331 aa)
  4-phospho-D-erythronate + NAD(+) = (R)-3-hydroxy-2-oxo-4-phosphooxybutanoate + NADH + H(+)
- dxs, Deoxyxylulose-5-phosphate synthase (COG1154; EC 2.2.1.7): NYE86_RS23650 (WP_259440722.1, 661 aa), NYE86_RS25240 (WP_259440971.1, 650 aa), NYE86_RS28200 (WP_259441416.1, 638 aa)
  D-glyceraldehyde 3-phosphate + pyruvate + H(+) = 1-deoxy-D-xylulose 5-phosphate + CO2
- pdxH, Pyridoxine/pyridoxamine 5'-phosphate oxidase (COG0259; EC 1.4.3.5): NYE86_RS03885 (WP_259442677.1, 220 aa), NYE86_RS14690 (WP_259439176.1, 230 aa), NYE86_RS22005 (WP_259440436.1, 217 aa)
  (1) pyridoxamine 5'-phosphate + O2 + H2O = pyridoxal 5'-phosphate + H2O2 + NH4(+). (2) pyridoxine 5'-phosphate + O2 = pyridoxal 5'-phosphate + H2O2
- SNZ1, Pyridoxal 5'-phosphate synthase subunit PdxS (COG0214; EC 4.3.3.6): NYE86_RS12210 (WP_205047426.1, 303 aa)
  aldehydo-D-ribose 5-phosphate + D-glyceraldehyde 3-phosphate + L-glutamine = pyridoxal 5'-phosphate + L-glutamate + phosphate + 3 H2O + H(+)
- SNZ2, Pyridoxal 5'-phosphate synthase subunit PdxT (glutamine amidotransferase) (COG0311; EC 4.3.3.6): NYE86_RS12215 (WP_259438806.1, 196 aa)
  aldehydo-D-ribose 5-phosphate + D-glyceraldehyde 3-phosphate + L-glutamine = pyridoxal 5'-phosphate + L-glutamate + phosphate + 3 H2O + H(+)
Not found in this genome: pdxA (COG1995), pdxJ (COG0854), pdxK (COG2240)

Pathway or system: Pyridoxal phosphate biosynthesis.
